Organism: Marinobacter vulgaris. Proteins placed by automatic annotation (unreviewed entries).

Sub-pathway: glycine from L-serine
Step 1 of 1: glycine hydroxymethyltransferase (EC 2.1.2.1). Genes: glyA (DIT71_15770, A0A2V3ZHT3)
  (6R)-5,10-methylene-5,6,7,8-tetrahydrofolate + glycine + H2O = (6S)-5,6,7,8-tetrahydrofolate + L-serine [RHEA:15481]

Pathway: glycine biosynthesis (amino-acid biosynthesis) in Marinobacter vulgaris.
